# Pentose and glucuronate interconversions - Paracoccus alcaliphilus
KEGG pathway palp00040
Organism: Paracoccus alcaliphilus (Prokaryotes > Bacteria > Alphaproteobacteria > Paracoccus)
Derived from the reference map by orthology, which does not show that the pathway is active here.
Class: Metabolism > Carbohydrate metabolism

Glucuronate degradation, glucuronate => pyruvate + glyceraldehyde-3P (module M00061, complete in this genome)
1. D-Glucuronate <=> D-Fructuronate (R01482, EC 5.3.1.12). Catalysed by glucuronate isomerase: uxaC (JHW40_18185).
2. D-Fructuronate <=> D-Mannonate. D-Mannonate + NAD+ <=> D-Fructuronate + NADH + H+ (R02454, EC 1.1.1.57). Catalysed by fructuronate reductase: JHW40_18150.
3. D-Mannonate <=> 2-Dehydro-3-deoxy-D-gluconate. D-Mannonate <=> 2-Dehydro-3-deoxy-D-gluconate + H2O (R05606, EC 4.2.1.8). Catalysed by mannonate dehydratase: uxuA (JHW40_18155).
4. 2-Dehydro-3-deoxy-D-gluconate <=> 2-Dehydro-3-deoxy-6-phospho-D-gluconate. ATP + 2-Dehydro-3-deoxy-D-gluconate <=> ADP + 2-Dehydro-3-deoxy-6-phospho-D-gluconate (R01541, EC 2.7.1.45). Catalysed by 2-dehydro-3-deoxygluconokinase: JHW40_21415.
5. 2-Dehydro-3-deoxy-6-phospho-D-gluconate <=> Pyruvate + D-Glyceraldehyde 3-phosphate. 2-Dehydro-3-deoxy-6-phospho-D-gluconate <=> D-Glyceraldehyde 3-phosphate + Pyruvate (R05605, EC 4.1.2.14). Catalysed by 2-dehydro-3-deoxyphosphogluconate aldolase / (4S)-4-hydroxy-2-oxoglutarate aldolase: eda (JHW40_17375).

Further reactions
UDP-glucose <=> UDP-glucuronate. UDP-glucose + H2O + 2 NAD+ <=> UDP-glucuronate + 2 NADH + 2 H+ (R00286, EC 1.1.1.22). Catalysed by UDPglucose 6-dehydrogenase: JHW40_21000.
Xylitol <=> D-Xylulose. Xylitol + NAD+ <=> D-Xylulose + NADH + H+ (R01896, EC 1.1.1.9). Catalysed by D-xylulose reductase: JHW40_20790.
D-Xylulose <=> D-Xylulose 5-phosphate. ATP + D-Xylulose <=> ADP + D-Xylulose 5-phosphate (R01639, EC 2.7.1.17). Catalysed by xylulokinase: xylB (JHW40_20795).
D-Glucose 1-phosphate => UDP-glucose. UTP + D-Glucose 1-phosphate <=> Diphosphate + UDP-glucose (R00289, EC 2.7.7.9). Catalysed by UTP--glucose-1-phosphate uridylyltransferase: JHW40_05640.
D-Galacturonate <=> D-Tagaturonate (R01983, EC 5.3.1.12). Catalysed by glucuronate isomerase: uxaC.
D-Tagaturonate => D-Altronate. D-Altronate + NAD+ <=> D-Tagaturonate + NADH + H+ (R02555, EC 1.1.1.58). Catalysed by tagaturonate reductase: JHW40_09415.
2,5-Dioxopentanoate => 2-Oxoglutarate. 2,5-Dioxopentanoate + NADP+ + H2O <=> 2-Oxoglutarate + NADPH + H+ (R00264, EC 1.2.1.26). Catalysed by 2,5-dioxopentanoate dehydrogenase: JHW40_19735, JHW40_20110.
D-Xylose <=> D-Xylulose (R01432, EC 5.3.1.5). Catalysed by xylose isomerase: xylA (JHW40_14180).
Links 2-Dehydro-3-deoxy-L-galactonate and (4S)-4,6-Dihydroxy-2,5-dioxohexanoate. 2-Dehydro-3-deoxy-L-galactonate + NAD+ <=> (4S)-4,6-Dihydroxy-2,5-dioxohexanoate + NADH + H+ (R11035, EC 1.1.1.389). Catalysed by 2-dehydro-3-deoxy-L-galactonate 5-dehydrogenase: JHW40_22485.
5-Dehydro-4-deoxy-D-glucuronate <=> (4S)-4,6-Dihydroxy-2,5-dioxohexanoate (R04383, EC 5.3.1.17). Catalysed by 4-deoxy-L-threo-5-hexosulose-uronate ketol-isomerase: kduI (JHW40_22515).
2-Dehydro-3-deoxy-D-gluconate <=> (4S)-4,6-Dihydroxy-2,5-dioxohexanoate. 2-Dehydro-3-deoxy-D-gluconate + NAD+ <=> (4S)-4,6-Dihydroxy-2,5-dioxohexanoate + NADH + H+ (R01542, EC 1.1.1.127). Catalysed by 2-dehydro-3-deoxy-D-gluconate 5-dehydrogenase: kduD (JHW40_22510).
D-Ribulose 5-phosphate <=> D-Xylulose 5-phosphate (R01529, EC 5.1.3.1). Catalysed by ribulose-phosphate 3-epimerase: JHW40_05215.
D-Ribulose <=> D-Ribulose 5-phosphate. ATP + D-Ribulose <=> ADP + D-Ribulose 5-phosphate (R01526, EC 2.7.1.47). Catalysed by D-ribulokinase: JHW40_16505, JHW40_20825.
Ribitol <=> D-Ribulose. Ribitol + NAD+ <=> D-Ribulose + NADH + H+ (R01895, EC 1.1.1.56). Catalysed by ribitol 2-dehydrogenase: JHW40_20820.

Modules complete in this genome
Glucuronate degradation, glucuronate => pyruvate + glyceraldehyde-3P (M00061)
